One subsystem of EMBL GEMs Lentzea kentuckyensis NRRL B 24416, a genome-scale metabolic model of Lentzea kentuckyensis NRRL B 24416: 4 reactions and 3 genes.
The model file names no subsystems; reactions are grouped by the subsystem or pathway that their identifiers have in BiGG, VMH, KEGG or MetaCyc, so a group may be only a fragment of its pathway.

1. Galactose 1 phosphate uridylyltransferase, EC 2.7.7.64
   Alpha-D-Galactose 1-phosphate + H+ + UTP ⇌ Diphosphate + UDPgalactose  (cytosol)
   Genes: WP_086666229.1

2. Raffinose galactohydrolase, EC 3.2.1.22
   H2O + Raffinose → D-Galactose + Sucrose  (cytosol)
   Genes: WP_086663979.1

3. Beta-glucuronidase (tryptophanyl)
   H2O + Tryptophanyl-beta-D-glucuronide → D-Glucuronate + H+ + L-Tryptophan  (cytosol)
   Genes: WP_086668091.1

4. Glucuronosyltransferase (tryptophanyl)
   L-Tryptophan + UDP-D-glucuronate ⇌ UDP + Tryptophanyl-beta-D-glucuronide  (cytosol)

Genes: WP_086666229.1, WP_086668091.1, WP_086663979.1

Subsystem: Galactose metabolism